Reactions with no subsystem in Komagataella pastoris (part 9 of 11)
Subsystem of Komagataella_pastoris (Yeast-Species-GEMs, models), a genome-scale metabolic model of Komagataella pastoris. It holds 1846 reactions and 346 genes.

1407. phosphatidyl-L-serine (1-16:1, 2-16:1) transport, ER membrane-cell envelope (r_3894)
   phosphatidyl-L-serine (1-16:1, 2-16:1) [endoplasmic reticulum membrane] <-> phosphatidyl-L-serine (1-16:1, 2-16:1) [cell envelope]
   Genes: PAS_chr1-4_0233

1408. phosphatidyl-L-serine (1-18:0, 2-16:1) transport, ER membrane-cell envelope (r_3895)
   phosphatidyl-L-serine (1-18:0, 2-16:1) [endoplasmic reticulum membrane] <-> phosphatidyl-L-serine (1-18:0, 2-16:1) [cell envelope]
   Genes: PAS_chr1-4_0233

1409. phosphatidyl-L-serine (1-18:1, 2-16:1) transport, ER membrane-cell envelope (r_3896)
   phosphatidyl-L-serine (1-18:1, 2-16:1) [endoplasmic reticulum membrane] <-> phosphatidyl-L-serine (1-18:1, 2-16:1) [cell envelope]
   Genes: PAS_chr1-4_0233

1410. phosphatidyl-L-serine (1-16:0, 2-18:1) transport, ER membrane-cell envelope (r_3897)
   phosphatidyl-L-serine (1-16:0, 2-18:1) [endoplasmic reticulum membrane] <-> phosphatidyl-L-serine (1-16:0, 2-18:1) [cell envelope]
   Genes: PAS_chr1-4_0233

1411. phosphatidyl-L-serine (1-16:1, 2-18:1) transport, ER membrane-cell envelope (r_3898)
   phosphatidyl-L-serine (1-16:1, 2-18:1) [endoplasmic reticulum membrane] <-> phosphatidyl-L-serine (1-16:1, 2-18:1) [cell envelope]
   Genes: PAS_chr1-4_0233

1412. phosphatidyl-L-serine (1-18:0, 2-18:1) transport, ER membrane-cell envelope (r_3899)
   phosphatidyl-L-serine (1-18:0, 2-18:1) [endoplasmic reticulum membrane] <-> phosphatidyl-L-serine (1-18:0, 2-18:1) [cell envelope]
   Genes: PAS_chr1-4_0233

1413. phosphatidyl-L-serine (1-18:1, 2-18:1) transport, ER membrane-cell envelope (r_3900)
   phosphatidyl-L-serine (1-18:1, 2-18:1) [endoplasmic reticulum membrane] <-> phosphatidyl-L-serine (1-18:1, 2-18:1) [cell envelope]
   Genes: PAS_chr1-4_0233

1414. lignoceric acid transport, cell envelope-ER membrane (r_3901)
   lignoceric acid [cell envelope] <-> lignoceric acid [endoplasmic reticulum membrane]

1415. lignoceric acid transport, ER membrane-lipid particle (r_3683)
   lignoceric acid [endoplasmic reticulum membrane] <-> lignoceric acid [lipid particle]

1416. fatty-acid--CoA ligase (lignoceric acid), lipid particle (r_2217)
   CoA + ATP + lignoceric acid <-> diphosphate + AMP + tetracosanoyl-CoA  (lipid particle)
   Genes: PAS_chr1-4_0080

1417. lignoceric acid transport, ER membrane-ER (r_3937)
   lignoceric acid [endoplasmic reticulum membrane] <-> lignoceric acid [endoplasmic reticulum]

1418. cerotic acid transport, cell envelope-ER membrane (r_3902)
   cerotic acid [cell envelope] <-> cerotic acid [endoplasmic reticulum membrane]

1419. cerotic acid transport, ER membrane-lipid particle (r_3684)
   cerotic acid [endoplasmic reticulum membrane] <-> cerotic acid [lipid particle]

1420. fatty-acid--CoA ligase (cerotic acid), lipid particle (r_2218)
   CoA + ATP + cerotic acid <-> diphosphate + AMP + hexacosanoyl-CoA  (lipid particle)
   Genes: PAS_chr1-4_0080

1421. cerotic acid transport, ER membrane-ER (r_3938)
   cerotic acid [endoplasmic reticulum membrane] <-> cerotic acid [endoplasmic reticulum]

1422. phosphatidate (1-16:0, 2-16:1) transport, cell envelope-ER membrane (r_3903)
   phosphatidate (1-16:0, 2-16:1) [cell envelope] <-> phosphatidate (1-16:0, 2-16:1) [endoplasmic reticulum membrane]

1423. phosphatidate (1-16:0, 2-16:1) transport, ER membrane-mitochondrial membrane (r_3759)
   phosphatidate (1-16:0, 2-16:1) [endoplasmic reticulum membrane] <-> phosphatidate (1-16:0, 2-16:1) [mitochondrial membrane]

1424. phosphatidate (1-16:0, 2-16:1) transport, ER membrane-Golgi membrane (r_3797)
   phosphatidate (1-16:0, 2-16:1) [endoplasmic reticulum membrane] <-> phosphatidate (1-16:0, 2-16:1) [Golgi membrane]

1425. PA kinase (1-16:0, 2-16:1), Golgi membrane (r_3332)
   phosphatidate (1-16:0, 2-16:1) + ATP <-> ADP + 1,2-diacylglycerol 3-diphosphate (1-16:0, 2-16:1)  (Golgi membrane)

1426. phosphatidate (1-16:0, 2-16:1) transport, ER membrane-vacuolar membrane (r_3829)
   phosphatidate (1-16:0, 2-16:1) [endoplasmic reticulum membrane] <-> phosphatidate (1-16:0, 2-16:1) [vacuolar membrane]

1427. PA kinase (1-16:0, 2-16:1), vacuolar membrane (r_3340)
   phosphatidate (1-16:0, 2-16:1) + ATP <-> ADP + 1,2-diacylglycerol 3-diphosphate (1-16:0, 2-16:1)  (vacuolar membrane)

1428. phosphatidate (1-16:0, 2-16:1) [endoplasmic reticulum membrane] SLIME rxn (r_4080)
   phosphatidate (1-16:0, 2-16:1) [endoplasmic reticulum membrane] -> 0.64487 phosphatidate backbone [endoplasmic reticulum membrane] + 0.256429 C16:0 chain [cytoplasm] + 0.254413 C16:1 chain [cytoplasm]
   Note: NOTES: pseudo-reaction part of the SLIMEr formalism (PR #112); units in mg/gDWh

1429. phosphatidate (1-16:1, 2-16:1) transport, cell envelope-ER membrane (r_3904)
   phosphatidate (1-16:1, 2-16:1) [cell envelope] <-> phosphatidate (1-16:1, 2-16:1) [endoplasmic reticulum membrane]

1430. phosphatidate (1-16:1, 2-16:1) transport, ER membrane-mitochondrial membrane (r_3760)
   phosphatidate (1-16:1, 2-16:1) [endoplasmic reticulum membrane] <-> phosphatidate (1-16:1, 2-16:1) [mitochondrial membrane]

1431. phosphatidate (1-16:1, 2-16:1) transport, ER membrane-Golgi membrane (r_3798)
   phosphatidate (1-16:1, 2-16:1) [endoplasmic reticulum membrane] <-> phosphatidate (1-16:1, 2-16:1) [Golgi membrane]

1432. PA kinase (1-16:1, 2-16:1), Golgi membrane (r_3333)
   phosphatidate (1-16:1, 2-16:1) + ATP <-> ADP + 1,2-diacylglycerol 3-diphosphate (1-16:1, 2-16:1)  (Golgi membrane)

1433. phosphatidate (1-16:1, 2-16:1) transport, ER membrane-vacuolar membrane (r_3830)
   phosphatidate (1-16:1, 2-16:1) [endoplasmic reticulum membrane] <-> phosphatidate (1-16:1, 2-16:1) [vacuolar membrane]

1434. PA kinase (1-16:1, 2-16:1), vacuolar membrane (r_3341)
   phosphatidate (1-16:1, 2-16:1) + ATP <-> ADP + 1,2-diacylglycerol 3-diphosphate (1-16:1, 2-16:1)  (vacuolar membrane)

1435. phosphatidate (1-16:1, 2-16:1) [endoplasmic reticulum membrane] SLIME rxn (r_4082)
   phosphatidate (1-16:1, 2-16:1) [endoplasmic reticulum membrane] -> 0.64487 phosphatidate backbone [endoplasmic reticulum membrane] + 0.508826 C16:1 chain [cytoplasm]
   Note: NOTES: pseudo-reaction part of the SLIMEr formalism (PR #112); units in mg/gDWh

1436. phosphatidate (1-18:0, 2-16:1) transport, cell envelope-ER membrane (r_3905)
   phosphatidate (1-18:0, 2-16:1) [cell envelope] <-> phosphatidate (1-18:0, 2-16:1) [endoplasmic reticulum membrane]

1437. phosphatidate (1-18:0, 2-16:1) transport, ER membrane-mitochondrial membrane (r_3761)
   phosphatidate (1-18:0, 2-16:1) [endoplasmic reticulum membrane] <-> phosphatidate (1-18:0, 2-16:1) [mitochondrial membrane]

1438. phosphatidate (1-18:0, 2-16:1) transport, ER membrane-Golgi membrane (r_3799)
   phosphatidate (1-18:0, 2-16:1) [endoplasmic reticulum membrane] <-> phosphatidate (1-18:0, 2-16:1) [Golgi membrane]

1439. PA kinase (1-18:0, 2-16:1), Golgi membrane (r_3334)
   phosphatidate (1-18:0, 2-16:1) + ATP <-> ADP + 1,2-diacylglycerol 3-diphosphate (1-18:0, 2-16:1)  (Golgi membrane)

1440. phosphatidate (1-18:0, 2-16:1) transport, ER membrane-vacuolar membrane (r_3831)
   phosphatidate (1-18:0, 2-16:1) [endoplasmic reticulum membrane] <-> phosphatidate (1-18:0, 2-16:1) [vacuolar membrane]

1441. PA kinase (1-18:0, 2-16:1), vacuolar membrane (r_3342)
   phosphatidate (1-18:0, 2-16:1) + ATP <-> ADP + 1,2-diacylglycerol 3-diphosphate (1-18:0, 2-16:1)  (vacuolar membrane)

1442. phosphatidate (1-18:0, 2-16:1) [endoplasmic reticulum membrane] SLIME rxn (r_4084)
   phosphatidate (1-18:0, 2-16:1) [endoplasmic reticulum membrane] -> 0.67494 phosphatidate backbone [endoplasmic reticulum membrane] + 0.254413 C16:1 chain [cytoplasm] + 0.284483 C18:0 chain [cytoplasm]
   Note: NOTES: pseudo-reaction part of the SLIMEr formalism (PR #112); units in mg/gDWh

1443. phosphatidate (1-18:1, 2-16:1) transport, cell envelope-ER membrane (r_3906)
   phosphatidate (1-18:1, 2-16:1) [cell envelope] <-> phosphatidate (1-18:1, 2-16:1) [endoplasmic reticulum membrane]

1444. phosphatidate (1-18:1, 2-16:1) transport, ER membrane-mitochondrial membrane (r_3762)
   phosphatidate (1-18:1, 2-16:1) [endoplasmic reticulum membrane] <-> phosphatidate (1-18:1, 2-16:1) [mitochondrial membrane]

1445. phosphatidate (1-18:1, 2-16:1) transport, ER membrane-Golgi membrane (r_3800)
   phosphatidate (1-18:1, 2-16:1) [endoplasmic reticulum membrane] <-> phosphatidate (1-18:1, 2-16:1) [Golgi membrane]

1446. PA kinase (1-18:1, 2-16:1), Golgi membrane (r_3335)
   phosphatidate (1-18:1, 2-16:1) + ATP <-> ADP + 1,2-diacylglycerol 3-diphosphate (1-18:1, 2-16:1)  (Golgi membrane)

1447. phosphatidate (1-18:1, 2-16:1) transport, ER membrane-vacuolar membrane (r_3832)
   phosphatidate (1-18:1, 2-16:1) [endoplasmic reticulum membrane] <-> phosphatidate (1-18:1, 2-16:1) [vacuolar membrane]

1448. PA kinase (1-18:1, 2-16:1), vacuolar membrane (r_3343)
   phosphatidate (1-18:1, 2-16:1) + ATP <-> ADP + 1,2-diacylglycerol 3-diphosphate (1-18:1, 2-16:1)  (vacuolar membrane)

1449. phosphatidate (1-18:1, 2-16:1) [endoplasmic reticulum membrane] SLIME rxn (r_4086)
   phosphatidate (1-18:1, 2-16:1) [endoplasmic reticulum membrane] -> 0.672924 phosphatidate backbone [endoplasmic reticulum membrane] + 0.254413 C16:1 chain [cytoplasm] + 0.282467 C18:1 chain [cytoplasm]
   Note: NOTES: pseudo-reaction part of the SLIMEr formalism (PR #112); units in mg/gDWh

1450. 1-phosphatidyl-1D-myo-inositol 4-phosphate (1-16:0, 2-16:1) transport, cell envelope-ER membrane (r_3911)
   1-phosphatidyl-1D-myo-inositol 4-phosphate (1-16:0, 2-16:1) [cell envelope] <-> 1-phosphatidyl-1D-myo-inositol 4-phosphate (1-16:0, 2-16:1) [endoplasmic reticulum membrane]

1451. 1-phosphatidyl-1D-myo-inositol 4-phosphate (1-16:1, 2-16:1) transport, cell envelope-ER membrane (r_3912)
   1-phosphatidyl-1D-myo-inositol 4-phosphate (1-16:1, 2-16:1) [cell envelope] <-> 1-phosphatidyl-1D-myo-inositol 4-phosphate (1-16:1, 2-16:1) [endoplasmic reticulum membrane]

1452. 1-phosphatidyl-1D-myo-inositol 4-phosphate (1-18:0, 2-16:1) transport, cell envelope-ER membrane (r_3913)
   1-phosphatidyl-1D-myo-inositol 4-phosphate (1-18:0, 2-16:1) [cell envelope] <-> 1-phosphatidyl-1D-myo-inositol 4-phosphate (1-18:0, 2-16:1) [endoplasmic reticulum membrane]

1453. 1-phosphatidyl-1D-myo-inositol 4-phosphate (1-18:1, 2-16:1) transport, cell envelope-ER membrane (r_3914)
   1-phosphatidyl-1D-myo-inositol 4-phosphate (1-18:1, 2-16:1) [cell envelope] <-> 1-phosphatidyl-1D-myo-inositol 4-phosphate (1-18:1, 2-16:1) [endoplasmic reticulum membrane]

1454. 1-phosphatidyl-1D-myo-inositol 4-phosphate (1-16:0, 2-18:1) transport, cell envelope-ER membrane (r_3915)
   1-phosphatidyl-1D-myo-inositol 4-phosphate (1-16:0, 2-18:1) [cell envelope] <-> 1-phosphatidyl-1D-myo-inositol 4-phosphate (1-16:0, 2-18:1) [endoplasmic reticulum membrane]

1455. 1-phosphatidyl-1D-myo-inositol 4-phosphate (1-16:1, 2-18:1) transport, cell envelope-ER membrane (r_3916)
   1-phosphatidyl-1D-myo-inositol 4-phosphate (1-16:1, 2-18:1) [cell envelope] <-> 1-phosphatidyl-1D-myo-inositol 4-phosphate (1-16:1, 2-18:1) [endoplasmic reticulum membrane]

1456. 1-phosphatidyl-1D-myo-inositol 4-phosphate (1-18:0, 2-18:1) transport, cell envelope-ER membrane (r_3917)
   1-phosphatidyl-1D-myo-inositol 4-phosphate (1-18:0, 2-18:1) [cell envelope] <-> 1-phosphatidyl-1D-myo-inositol 4-phosphate (1-18:0, 2-18:1) [endoplasmic reticulum membrane]

1457. 1-phosphatidyl-1D-myo-inositol 4-phosphate (1-18:1, 2-18:1) transport, cell envelope-ER membrane (r_3918)
   1-phosphatidyl-1D-myo-inositol 4-phosphate (1-18:1, 2-18:1) [cell envelope] <-> 1-phosphatidyl-1D-myo-inositol 4-phosphate (1-18:1, 2-18:1) [endoplasmic reticulum membrane]

1458. 1-phosphatidyl-1D-myo-inositol 4,5-bisphosphate (1-16:0, 2-16:1) transport, cell envelope-ER membrane (r_3919)
   1-phosphatidyl-1D-myo-inositol 4,5-bisphosphate (1-16:0, 2-16:1) [cell envelope] <-> 1-phosphatidyl-1D-myo-inositol 4,5-bisphosphate (1-16:0, 2-16:1) [endoplasmic reticulum membrane]

1459. 1-phosphatidyl-1D-myo-inositol 4,5-bisphosphate (1-16:1, 2-16:1) transport, cell envelope-ER membrane (r_3920)
   1-phosphatidyl-1D-myo-inositol 4,5-bisphosphate (1-16:1, 2-16:1) [cell envelope] <-> 1-phosphatidyl-1D-myo-inositol 4,5-bisphosphate (1-16:1, 2-16:1) [endoplasmic reticulum membrane]

1460. 1-phosphatidyl-1D-myo-inositol 4,5-bisphosphate (1-18:0, 2-16:1) transport, cell envelope-ER membrane (r_3921)
   1-phosphatidyl-1D-myo-inositol 4,5-bisphosphate (1-18:0, 2-16:1) [cell envelope] <-> 1-phosphatidyl-1D-myo-inositol 4,5-bisphosphate (1-18:0, 2-16:1) [endoplasmic reticulum membrane]

1461. 1-phosphatidyl-1D-myo-inositol 4,5-bisphosphate (1-18:1, 2-16:1) transport, cell envelope-ER membrane (r_3922)
   1-phosphatidyl-1D-myo-inositol 4,5-bisphosphate (1-18:1, 2-16:1) [cell envelope] <-> 1-phosphatidyl-1D-myo-inositol 4,5-bisphosphate (1-18:1, 2-16:1) [endoplasmic reticulum membrane]

1462. 1-phosphatidyl-1D-myo-inositol 4,5-bisphosphate (1-16:0, 2-18:1) transport, cell envelope-ER membrane (r_3923)
   1-phosphatidyl-1D-myo-inositol 4,5-bisphosphate (1-16:0, 2-18:1) [cell envelope] <-> 1-phosphatidyl-1D-myo-inositol 4,5-bisphosphate (1-16:0, 2-18:1) [endoplasmic reticulum membrane]

1463. 1-phosphatidyl-1D-myo-inositol 4,5-bisphosphate (1-16:1, 2-18:1) transport, cell envelope-ER membrane (r_3924)
   1-phosphatidyl-1D-myo-inositol 4,5-bisphosphate (1-16:1, 2-18:1) [cell envelope] <-> 1-phosphatidyl-1D-myo-inositol 4,5-bisphosphate (1-16:1, 2-18:1) [endoplasmic reticulum membrane]

1464. 1-phosphatidyl-1D-myo-inositol 4,5-bisphosphate (1-18:0, 2-18:1) transport, cell envelope-ER membrane (r_3925)
   1-phosphatidyl-1D-myo-inositol 4,5-bisphosphate (1-18:0, 2-18:1) [cell envelope] <-> 1-phosphatidyl-1D-myo-inositol 4,5-bisphosphate (1-18:0, 2-18:1) [endoplasmic reticulum membrane]

1465. 1-phosphatidyl-1D-myo-inositol 4,5-bisphosphate (1-18:1, 2-18:1) transport, cell envelope-ER membrane (r_3926)
   1-phosphatidyl-1D-myo-inositol 4,5-bisphosphate (1-18:1, 2-18:1) [cell envelope] <-> 1-phosphatidyl-1D-myo-inositol 4,5-bisphosphate (1-18:1, 2-18:1) [endoplasmic reticulum membrane]

1466. zymosteryl palmitoleate transport, ER membrane-cell envelope (r_3927)
   zymosteryl palmitoleate [endoplasmic reticulum membrane] <-> zymosteryl palmitoleate [cell envelope]

1467. zymosteryl ester hydrolase (16:1), cell envelope (r_3262), EC 3.1.1.13
   H2O + zymosteryl palmitoleate -> H+ + zymosterol + palmitoleate  (cell envelope)
   Genes: PAS_chr2-1_0409

1468. zymosteryl oleate transport, ER membrane-cell envelope (r_3928)
   zymosteryl oleate [endoplasmic reticulum membrane] <-> zymosteryl oleate [cell envelope]

1469. zymosteryl ester hydrolase (18:1), cell envelope (r_3263), EC 3.1.1.13
   H2O + zymosteryl oleate -> H+ + zymosterol + oleate  (cell envelope)
   Genes: PAS_chr2-1_0409

1470. phosphate transport, ER-ER membrane (r_3940)
   phosphate [endoplasmic reticulum] -> phosphate [endoplasmic reticulum membrane]

1471. 1-phosphatidyl-1D-myo-inositol 3,5-bisphosphate (1-16:0, 2-16:1) transport, vacuolar membrane-cell envelope (r_3949)
   1-phosphatidyl-1D-myo-inositol 3,5-bisphosphate (1-16:0, 2-16:1) [vacuolar membrane] <-> 1-phosphatidyl-1D-myo-inositol 3,5-bisphosphate (1-16:0, 2-16:1) [cell envelope]

1472. 1-phosphatidyl-1D-myo-inositol 3,5-bisphosphate (1-16:1, 2-16:1) transport, vacuolar membrane-cell envelope (r_3950)
   1-phosphatidyl-1D-myo-inositol 3,5-bisphosphate (1-16:1, 2-16:1) [vacuolar membrane] <-> 1-phosphatidyl-1D-myo-inositol 3,5-bisphosphate (1-16:1, 2-16:1) [cell envelope]

1473. 1-phosphatidyl-1D-myo-inositol 3,5-bisphosphate (1-18:0, 2-16:1) transport, vacuolar membrane-cell envelope (r_3951)
   1-phosphatidyl-1D-myo-inositol 3,5-bisphosphate (1-18:0, 2-16:1) [vacuolar membrane] <-> 1-phosphatidyl-1D-myo-inositol 3,5-bisphosphate (1-18:0, 2-16:1) [cell envelope]

1474. 1-phosphatidyl-1D-myo-inositol 3,5-bisphosphate (1-18:1, 2-16:1) transport, vacuolar membrane-cell envelope (r_3952)
   1-phosphatidyl-1D-myo-inositol 3,5-bisphosphate (1-18:1, 2-16:1) [vacuolar membrane] <-> 1-phosphatidyl-1D-myo-inositol 3,5-bisphosphate (1-18:1, 2-16:1) [cell envelope]

1475. 1-phosphatidyl-1D-myo-inositol 3,5-bisphosphate (1-16:0, 2-18:1) transport, vacuolar membrane-cell envelope (r_3953)
   1-phosphatidyl-1D-myo-inositol 3,5-bisphosphate (1-16:0, 2-18:1) [vacuolar membrane] <-> 1-phosphatidyl-1D-myo-inositol 3,5-bisphosphate (1-16:0, 2-18:1) [cell envelope]

1476. 1-phosphatidyl-1D-myo-inositol 3,5-bisphosphate (1-16:1, 2-18:1) transport, vacuolar membrane-cell envelope (r_3954)
   1-phosphatidyl-1D-myo-inositol 3,5-bisphosphate (1-16:1, 2-18:1) [vacuolar membrane] <-> 1-phosphatidyl-1D-myo-inositol 3,5-bisphosphate (1-16:1, 2-18:1) [cell envelope]

1477. 1-phosphatidyl-1D-myo-inositol 3,5-bisphosphate (1-18:0, 2-18:1) transport, vacuolar membrane-cell envelope (r_3955)
   1-phosphatidyl-1D-myo-inositol 3,5-bisphosphate (1-18:0, 2-18:1) [vacuolar membrane] <-> 1-phosphatidyl-1D-myo-inositol 3,5-bisphosphate (1-18:0, 2-18:1) [cell envelope]

1478. 1-phosphatidyl-1D-myo-inositol 3,5-bisphosphate (1-18:1, 2-18:1) transport, vacuolar membrane-cell envelope (r_3956)
   1-phosphatidyl-1D-myo-inositol 3,5-bisphosphate (1-18:1, 2-18:1) [vacuolar membrane] <-> 1-phosphatidyl-1D-myo-inositol 3,5-bisphosphate (1-18:1, 2-18:1) [cell envelope]

1479. H+ transport, mitochondrion-mitochondrial membrane (r_3957)
   H+ [mitochondrion] <-> H+ [mitochondrial membrane]

1480. phosphate transport, mitochondrion-mitochondrial membrane (r_3961)
   phosphate [mitochondrion] <-> phosphate [mitochondrial membrane]
   Genes: PAS_chr4_0488 or PAS_chr1-4_0615 or PAS_chr4_0877

1481. diphosphate transport, mitochondrion-mitochondrial membrane (r_3962)
   diphosphate [mitochondrion] <-> diphosphate [mitochondrial membrane]

1482. non-growth associated maintenance reaction (r_4046)
   ATP + H2O -> ADP + H+ + phosphate  (cytoplasm)

1483. protein pseudoreaction (r_4047)
   0.527012 Ala-tRNA(Ala) + 0.184592 Arg-tRNA(Arg) + 0.11682 Asn-tRNA(Asn) + 0.341731 Asp-tRNA(Asp) + 0.00758126 Cys-tRNA(Cys) + 0.12107 Gln-tRNA(Gln) + 0.34667 Glu-tRNA(Glu) + 0.333575 Gly-tRNA(Gly) + 0.0761572 His-tRNA(His) + 0.22135 Ile-tRNA(Ile) + 0.340467 Leu-tRNA(Leu) + 0.328751 Lys-tRNA(Lys) + 0.0582379 Met-tRNA(Met) + 0.153808 Phe-tRNA(Phe) + 0.189187 Pro-tRNA(Pro) + 0.212964 Ser-tRNA(Ser) + 0.219857 Thr-tRNA(Thr) + 0.0326224 Trp-tRNA(Trp) + 0.117165 Tyr-tRNA(Tyr) + 0.30394 Val-tRNA(Val) -> 0.527012 tRNA(Ala) + 0.184592 tRNA(Arg) + 0.11682 tRNA(Asn) + 0.341731 tRNA(Asp) + 0.00758126 tRNA(Cys) + 0.12107 tRNA(Gln) + 0.34667 tRNA(Glu) + 0.333575 tRNA(Gly) + 0.0761572 tRNA(His) + 0.22135 tRNA(Ile) + 0.340467 tRNA(Leu) + 0.328751 tRNA(Lys) + 0.0582379 tRNA(Met) + 0.153808 tRNA(Phe) + 0.189187 tRNA(Pro) + 0.212964 tRNA(Ser) + 0.219857 tRNA(Thr) + 0.0326224 tRNA(Trp) + 0.117165 tRNA(Tyr) + 0.30394 tRNA(Val) + protein  (cytoplasm)

1484. D-aminoacyl-tRNA deacylase (DTD) (EC 3.1.1.96) (D-tyrosyl-tRNA(Tyr) deacylase) (Gly-tRNA(Ala) deacylase) (EC 3.1.1.-) (r_4219)
   H2O + D-tyrosyl-tRNA(Tyr) <-> H+ + tRNA(Tyr) + D-tyrosine  (cytoplasm)
   Genes: PAS_chr1-4_0677
   Note: NOTES: added after new annotation (PR #142)

1485. ceramide-1 (C24) [Golgi] SLIME rxn (r_4066)
   ceramide-1 (C24) [Golgi] -> 0.652142 ceramide backbone [Golgi] + 0.284483 C18:0 chain [cytoplasm] + 0.368644 C24:0 chain [cytoplasm]
   Note: NOTES: pseudo-reaction part of the SLIMEr formalism (PR #112); units in mg/gDWh

1486. ceramide-1 (C26) [Golgi] SLIME rxn (r_4067)
   ceramide-1 (C26) [Golgi] -> 0.680196 ceramide backbone [Golgi] + 0.284483 C18:0 chain [cytoplasm] + 0.396698 C26:0 chain [cytoplasm]
   Note: NOTES: pseudo-reaction part of the SLIMEr formalism (PR #112); units in mg/gDWh

1487. ceramide-2 (C24) [Golgi] SLIME rxn (r_4068)
   ceramide-2 (C24) [Golgi] -> 0.668141 ceramide backbone [Golgi] + 0.284483 C18:0 chain [cytoplasm] + 0.368644 C24:0 chain [cytoplasm]
   Note: NOTES: pseudo-reaction part of the SLIMEr formalism (PR #112); units in mg/gDWh

1488. ceramide-2 (C26) [Golgi] SLIME rxn (r_4069)
   ceramide-2 (C26) [Golgi] -> 0.696195 ceramide backbone [Golgi] + 0.284483 C18:0 chain [cytoplasm] + 0.396698 C26:0 chain [cytoplasm]
   Note: NOTES: pseudo-reaction part of the SLIMEr formalism (PR #112); units in mg/gDWh

1489. ceramide-4 (C24) [Golgi] SLIME rxn (r_4074)
   ceramide-4 (C24) [Golgi] -> 0.70014 ceramide backbone [Golgi] + 0.284483 C18:0 chain [cytoplasm] + 0.368644 C24:0 chain [cytoplasm]
   Note: NOTES: pseudo-reaction part of the SLIMEr formalism (PR #112); units in mg/gDWh

1490. ceramide-4 (C26) [Golgi] SLIME rxn (r_4075)
   ceramide-4 (C26) [Golgi] -> 0.728194 ceramide backbone [Golgi] + 0.284483 C18:0 chain [cytoplasm] + 0.396698 C26:0 chain [cytoplasm]
   Note: NOTES: pseudo-reaction part of the SLIMEr formalism (PR #112); units in mg/gDWh

1491. phytosphingosine [endoplasmic reticulum] SLIME rxn (r_4076)
   phytosphingosine [endoplasmic reticulum] -> 0.317513 long-chain base backbone [endoplasmic reticulum] + 0.284483 C18:0 chain [cytoplasm]
   Note: NOTES: pseudo-reaction part of the SLIMEr formalism (PR #112); units in mg/gDWh

1492. long-chain base transport (r_4055)
   long-chain base backbone [endoplasmic reticulum] -> long-chain base backbone [cytoplasm]
   Note: NOTES: pseudo-reaction part of the SLIMEr formalism (PR #112); units in mg/gDWh

1493. phytosphingosine 1-phosphate [endoplasmic reticulum] SLIME rxn (r_4077)
   phytosphingosine 1-phosphate [endoplasmic reticulum] -> 0.397493 long-chain base phosphate backbone [endoplasmic reticulum] + 0.284483 C18:0 chain [cytoplasm]
   Note: NOTES: pseudo-reaction part of the SLIMEr formalism (PR #112); units in mg/gDWh

1494. long-chain base phosphate transport (r_4056)
   long-chain base phosphate backbone [endoplasmic reticulum] -> long-chain base phosphate backbone [cytoplasm]
   Note: NOTES: pseudo-reaction part of the SLIMEr formalism (PR #112); units in mg/gDWh

1495. sphinganine [endoplasmic reticulum] SLIME rxn (r_4078)
   sphinganine [endoplasmic reticulum] -> 0.302521 long-chain base backbone [endoplasmic reticulum] + 0.284483 C18:0 chain [cytoplasm]
   Note: NOTES: pseudo-reaction part of the SLIMEr formalism (PR #112); units in mg/gDWh

1496. sphinganine 1-phosphate [endoplasmic reticulum] SLIME rxn (r_4079)
   sphinganine 1-phosphate [endoplasmic reticulum] -> 0.380485 long-chain base phosphate backbone [endoplasmic reticulum] + 0.284483 C18:0 chain [cytoplasm]
   Note: NOTES: pseudo-reaction part of the SLIMEr formalism (PR #112); units in mg/gDWh

1497. sn-2-acyl-1-lysophosphatidylinositol (16:1) [endoplasmic reticulum membrane] SLIME rxn (r_4096)
   sn-2-acyl-1-lysophosphatidylinositol (16:1) [endoplasmic reticulum membrane] -> 0.564567 sn-2-acyl-1-lysophosphatidylinositol backbone [endoplasmic reticulum membrane] + 0.254413 C16:1 chain [cytoplasm]
   Note: NOTES: pseudo-reaction part of the SLIMEr formalism (PR #112); units in mg/gDWh

1498. sn-2-acyl-1-lysophosphatidylinositol transport (r_4059)
   sn-2-acyl-1-lysophosphatidylinositol backbone [endoplasmic reticulum membrane] -> sn-2-acyl-1-lysophosphatidylinositol backbone [cytoplasm]
   Note: NOTES: pseudo-reaction part of the SLIMEr formalism (PR #112); units in mg/gDWh

1499. sn-2-acyl-1-lysophosphatidylinositol (18:1) [endoplasmic reticulum membrane] SLIME rxn (r_4097)
   sn-2-acyl-1-lysophosphatidylinositol (18:1) [endoplasmic reticulum membrane] -> 0.592621 sn-2-acyl-1-lysophosphatidylinositol backbone [endoplasmic reticulum membrane] + 0.282467 C18:1 chain [cytoplasm]
   Note: NOTES: pseudo-reaction part of the SLIMEr formalism (PR #112); units in mg/gDWh

1500. phosphatidylglycerol (1-16:0, 2-16:1) [mitochondrial membrane] SLIME rxn (r_4098)
   phosphatidylglycerol (1-16:0, 2-16:1) [mitochondrial membrane] -> 0.720965 phosphatidylglycerol backbone [mitochondrial membrane] + 0.256429 C16:0 chain [cytoplasm] + 0.254413 C16:1 chain [cytoplasm]
   Note: NOTES: pseudo-reaction part of the SLIMEr formalism (PR #112); units in mg/gDWh

1501. phosphatidylglycerol transport (r_4060)
   phosphatidylglycerol backbone [mitochondrial membrane] -> phosphatidylglycerol backbone [cytoplasm]
   Note: NOTES: pseudo-reaction part of the SLIMEr formalism (PR #112); units in mg/gDWh

1502. phosphatidylglycerol (1-16:1, 2-16:1) [mitochondrial membrane] SLIME rxn (r_4099)
   phosphatidylglycerol (1-16:1, 2-16:1) [mitochondrial membrane] -> 0.71895 phosphatidylglycerol backbone [mitochondrial membrane] + 0.508826 C16:1 chain [cytoplasm]
   Note: NOTES: pseudo-reaction part of the SLIMEr formalism (PR #112); units in mg/gDWh

1503. phosphatidylglycerol (1-18:0, 2-16:1) [mitochondrial membrane] SLIME rxn (r_4100)
   phosphatidylglycerol (1-18:0, 2-16:1) [mitochondrial membrane] -> 0.749019 phosphatidylglycerol backbone [mitochondrial membrane] + 0.254413 C16:1 chain [cytoplasm] + 0.284483 C18:0 chain [cytoplasm]
   Note: NOTES: pseudo-reaction part of the SLIMEr formalism (PR #112); units in mg/gDWh

1504. phosphatidylglycerol (1-18:1, 2-16:1) [mitochondrial membrane] SLIME rxn (r_4101)
   phosphatidylglycerol (1-18:1, 2-16:1) [mitochondrial membrane] -> 0.747003 phosphatidylglycerol backbone [mitochondrial membrane] + 0.254413 C16:1 chain [cytoplasm] + 0.282467 C18:1 chain [cytoplasm]
   Note: NOTES: pseudo-reaction part of the SLIMEr formalism (PR #112); units in mg/gDWh

1505. phosphatidylglycerol (1-16:0, 2-18:1) [mitochondrial membrane] SLIME rxn (r_4102)
   phosphatidylglycerol (1-16:0, 2-18:1) [mitochondrial membrane] -> 0.749019 phosphatidylglycerol backbone [mitochondrial membrane] + 0.256429 C16:0 chain [cytoplasm] + 0.282467 C18:1 chain [cytoplasm]
   Note: NOTES: pseudo-reaction part of the SLIMEr formalism (PR #112); units in mg/gDWh

1506. phosphatidylglycerol (1-16:1, 2-18:1) [mitochondrial membrane] SLIME rxn (r_4103)
   phosphatidylglycerol (1-16:1, 2-18:1) [mitochondrial membrane] -> 0.747003 phosphatidylglycerol backbone [mitochondrial membrane] + 0.254413 C16:1 chain [cytoplasm] + 0.282467 C18:1 chain [cytoplasm]
   Note: NOTES: pseudo-reaction part of the SLIMEr formalism (PR #112); units in mg/gDWh

1507. cardiolipin (1-16:0, 2-16:1, 3-16:0, 4-16:1) [mitochondrial membrane] SLIME rxn (r_4104)
   cardiolipin (1-16:0, 2-16:1, 3-16:0, 4-16:1) [mitochondrial membrane] -> 1.35185 cardiolipin backbone [mitochondrial membrane] + 0.512858 C16:0 chain [cytoplasm] + 0.508826 C16:1 chain [cytoplasm]
   Note: NOTES: pseudo-reaction part of the SLIMEr formalism (PR #112); units in mg/gDWh

1508. cardiolipin transport (r_4061)
   cardiolipin backbone [mitochondrial membrane] -> cardiolipin backbone [cytoplasm]
   Note: NOTES: pseudo-reaction part of the SLIMEr formalism (PR #112); units in mg/gDWh

1509. cardiolipin (1-16:0, 2-16:1, 3-16:1, 4-16:1) [mitochondrial membrane] SLIME rxn (r_4105)
   cardiolipin (1-16:0, 2-16:1, 3-16:1, 4-16:1) [mitochondrial membrane] -> 1.34782 cardiolipin backbone [mitochondrial membrane] + 0.256429 C16:0 chain [cytoplasm] + 0.763239 C16:1 chain [cytoplasm]
   Note: NOTES: pseudo-reaction part of the SLIMEr formalism (PR #112); units in mg/gDWh

1510. cardiolipin (1-16:0, 2-16:1, 3-18:0, 4-16:1) [mitochondrial membrane] SLIME rxn (r_4106)
   cardiolipin (1-16:0, 2-16:1, 3-18:0, 4-16:1) [mitochondrial membrane] -> 1.37991 cardiolipin backbone [mitochondrial membrane] + 0.256429 C16:0 chain [cytoplasm] + 0.508826 C16:1 chain [cytoplasm] + 0.284483 C18:0 chain [cytoplasm]
   Note: NOTES: pseudo-reaction part of the SLIMEr formalism (PR #112); units in mg/gDWh

1511. cardiolipin (1-16:0, 2-16:1, 3-18:1, 4-16:1) [mitochondrial membrane] SLIME rxn (r_4107)
   cardiolipin (1-16:0, 2-16:1, 3-18:1, 4-16:1) [mitochondrial membrane] -> 1.37587 cardiolipin backbone [mitochondrial membrane] + 0.256429 C16:0 chain [cytoplasm] + 0.508826 C16:1 chain [cytoplasm] + 0.282467 C18:1 chain [cytoplasm]
   Note: NOTES: pseudo-reaction part of the SLIMEr formalism (PR #112); units in mg/gDWh

1512. cardiolipin (1-16:0, 2-16:1, 3-16:0, 4-18:1) [mitochondrial membrane] SLIME rxn (r_4108)
   cardiolipin (1-16:0, 2-16:1, 3-16:0, 4-18:1) [mitochondrial membrane] -> 1.37991 cardiolipin backbone [mitochondrial membrane] + 0.512858 C16:0 chain [cytoplasm] + 0.254413 C16:1 chain [cytoplasm] + 0.282467 C18:1 chain [cytoplasm]
   Note: NOTES: pseudo-reaction part of the SLIMEr formalism (PR #112); units in mg/gDWh

1513. cardiolipin (1-16:0, 2-16:1, 3-16:1, 4-18:1) [mitochondrial membrane] SLIME rxn (r_4109)
   cardiolipin (1-16:0, 2-16:1, 3-16:1, 4-18:1) [mitochondrial membrane] -> 1.37587 cardiolipin backbone [mitochondrial membrane] + 0.256429 C16:0 chain [cytoplasm] + 0.508826 C16:1 chain [cytoplasm] + 0.282467 C18:1 chain [cytoplasm]
   Note: NOTES: pseudo-reaction part of the SLIMEr formalism (PR #112); units in mg/gDWh

1514. cardiolipin (1-16:1, 2-16:1, 3-16:0, 4-16:1) [mitochondrial membrane] SLIME rxn (r_4110)
   cardiolipin (1-16:1, 2-16:1, 3-16:0, 4-16:1) [mitochondrial membrane] -> 1.34984 cardiolipin backbone [mitochondrial membrane] + 0.256429 C16:0 chain [cytoplasm] + 0.763239 C16:1 chain [cytoplasm]
   Note: NOTES: pseudo-reaction part of the SLIMEr formalism (PR #112); units in mg/gDWh

1515. cardiolipin (1-16:1, 2-16:1, 3-16:1, 4-16:1) [mitochondrial membrane] SLIME rxn (r_4111)
   cardiolipin (1-16:1, 2-16:1, 3-16:1, 4-16:1) [mitochondrial membrane] -> 1.3458 cardiolipin backbone [mitochondrial membrane] + 1.01765 C16:1 chain [cytoplasm]
   Note: NOTES: pseudo-reaction part of the SLIMEr formalism (PR #112); units in mg/gDWh

1516. cardiolipin (1-16:1, 2-16:1, 3-18:0, 4-16:1) [mitochondrial membrane] SLIME rxn (r_4112)
   cardiolipin (1-16:1, 2-16:1, 3-18:0, 4-16:1) [mitochondrial membrane] -> 1.37789 cardiolipin backbone [mitochondrial membrane] + 0.763239 C16:1 chain [cytoplasm] + 0.284483 C18:0 chain [cytoplasm]
   Note: NOTES: pseudo-reaction part of the SLIMEr formalism (PR #112); units in mg/gDWh

1517. cardiolipin (1-16:1, 2-16:1, 3-18:1, 4-16:1) [mitochondrial membrane] SLIME rxn (r_4113)
   cardiolipin (1-16:1, 2-16:1, 3-18:1, 4-16:1) [mitochondrial membrane] -> 1.37386 cardiolipin backbone [mitochondrial membrane] + 0.763239 C16:1 chain [cytoplasm] + 0.282467 C18:1 chain [cytoplasm]
   Note: NOTES: pseudo-reaction part of the SLIMEr formalism (PR #112); units in mg/gDWh

1518. cardiolipin (1-16:1, 2-16:1, 3-16:0, 4-18:1) [mitochondrial membrane] SLIME rxn (r_4114)
   cardiolipin (1-16:1, 2-16:1, 3-16:0, 4-18:1) [mitochondrial membrane] -> 1.37789 cardiolipin backbone [mitochondrial membrane] + 0.256429 C16:0 chain [cytoplasm] + 0.508826 C16:1 chain [cytoplasm] + 0.282467 C18:1 chain [cytoplasm]
   Note: NOTES: pseudo-reaction part of the SLIMEr formalism (PR #112); units in mg/gDWh

1519. cardiolipin (1-16:1, 2-16:1, 3-16:1, 4-18:1) [mitochondrial membrane] SLIME rxn (r_4115)
   cardiolipin (1-16:1, 2-16:1, 3-16:1, 4-18:1) [mitochondrial membrane] -> 1.37386 cardiolipin backbone [mitochondrial membrane] + 0.763239 C16:1 chain [cytoplasm] + 0.282467 C18:1 chain [cytoplasm]
   Note: NOTES: pseudo-reaction part of the SLIMEr formalism (PR #112); units in mg/gDWh

1520. cardiolipin (1-18:0, 2-16:1, 3-16:0, 4-16:1) [mitochondrial membrane] SLIME rxn (r_4116)
   cardiolipin (1-18:0, 2-16:1, 3-16:0, 4-16:1) [mitochondrial membrane] -> 1.37991 cardiolipin backbone [mitochondrial membrane] + 0.256429 C16:0 chain [cytoplasm] + 0.508826 C16:1 chain [cytoplasm] + 0.284483 C18:0 chain [cytoplasm]
   Note: NOTES: pseudo-reaction part of the SLIMEr formalism (PR #112); units in mg/gDWh

1521. cardiolipin (1-18:0, 2-16:1, 3-16:1, 4-16:1) [mitochondrial membrane] SLIME rxn (r_4117)
   cardiolipin (1-18:0, 2-16:1, 3-16:1, 4-16:1) [mitochondrial membrane] -> 1.37587 cardiolipin backbone [mitochondrial membrane] + 0.763239 C16:1 chain [cytoplasm] + 0.284483 C18:0 chain [cytoplasm]
   Note: NOTES: pseudo-reaction part of the SLIMEr formalism (PR #112); units in mg/gDWh

1522. cardiolipin (1-18:0, 2-16:1, 3-18:0, 4-16:1) [mitochondrial membrane] SLIME rxn (r_4118)
   cardiolipin (1-18:0, 2-16:1, 3-18:0, 4-16:1) [mitochondrial membrane] -> 1.40796 cardiolipin backbone [mitochondrial membrane] + 0.508826 C16:1 chain [cytoplasm] + 0.568965 C18:0 chain [cytoplasm]
   Note: NOTES: pseudo-reaction part of the SLIMEr formalism (PR #112); units in mg/gDWh

1523. cardiolipin (1-18:0, 2-16:1, 3-18:1, 4-16:1) [mitochondrial membrane] SLIME rxn (r_4119)
   cardiolipin (1-18:0, 2-16:1, 3-18:1, 4-16:1) [mitochondrial membrane] -> 1.40393 cardiolipin backbone [mitochondrial membrane] + 0.508826 C16:1 chain [cytoplasm] + 0.284483 C18:0 chain [cytoplasm] + 0.282467 C18:1 chain [cytoplasm]
   Note: NOTES: pseudo-reaction part of the SLIMEr formalism (PR #112); units in mg/gDWh

1524. cardiolipin (1-18:0, 2-16:1, 3-16:0, 4-18:1) [mitochondrial membrane] SLIME rxn (r_4120)
   cardiolipin (1-18:0, 2-16:1, 3-16:0, 4-18:1) [mitochondrial membrane] -> 1.40796 cardiolipin backbone [mitochondrial membrane] + 0.256429 C16:0 chain [cytoplasm] + 0.254413 C16:1 chain [cytoplasm] + 0.284483 C18:0 chain [cytoplasm] + 0.282467 C18:1 chain [cytoplasm]
   Note: NOTES: pseudo-reaction part of the SLIMEr formalism (PR #112); units in mg/gDWh

1525. cardiolipin (1-18:0, 2-16:1, 3-16:1, 4-18:1) [mitochondrial membrane] SLIME rxn (r_4121)
   cardiolipin (1-18:0, 2-16:1, 3-16:1, 4-18:1) [mitochondrial membrane] -> 1.40393 cardiolipin backbone [mitochondrial membrane] + 0.508826 C16:1 chain [cytoplasm] + 0.284483 C18:0 chain [cytoplasm] + 0.282467 C18:1 chain [cytoplasm]
   Note: NOTES: pseudo-reaction part of the SLIMEr formalism (PR #112); units in mg/gDWh

1526. cardiolipin (1-18:1, 2-16:1, 3-16:0, 4-16:1) [mitochondrial membrane] SLIME rxn (r_4122)
   cardiolipin (1-18:1, 2-16:1, 3-16:0, 4-16:1) [mitochondrial membrane] -> 1.37789 cardiolipin backbone [mitochondrial membrane] + 0.256429 C16:0 chain [cytoplasm] + 0.508826 C16:1 chain [cytoplasm] + 0.282467 C18:1 chain [cytoplasm]
   Note: NOTES: pseudo-reaction part of the SLIMEr formalism (PR #112); units in mg/gDWh

1527. cardiolipin (1-18:1, 2-16:1, 3-16:1, 4-16:1) [mitochondrial membrane] SLIME rxn (r_4123)
   cardiolipin (1-18:1, 2-16:1, 3-16:1, 4-16:1) [mitochondrial membrane] -> 1.37386 cardiolipin backbone [mitochondrial membrane] + 0.763239 C16:1 chain [cytoplasm] + 0.282467 C18:1 chain [cytoplasm]
   Note: NOTES: pseudo-reaction part of the SLIMEr formalism (PR #112); units in mg/gDWh

1528. cardiolipin (1-18:1, 2-16:1, 3-18:0, 4-16:1) [mitochondrial membrane] SLIME rxn (r_4124)
   cardiolipin (1-18:1, 2-16:1, 3-18:0, 4-16:1) [mitochondrial membrane] -> 1.40594 cardiolipin backbone [mitochondrial membrane] + 0.508826 C16:1 chain [cytoplasm] + 0.284483 C18:0 chain [cytoplasm] + 0.282467 C18:1 chain [cytoplasm]
   Note: NOTES: pseudo-reaction part of the SLIMEr formalism (PR #112); units in mg/gDWh

1529. cardiolipin (1-18:1, 2-16:1, 3-18:1, 4-16:1) [mitochondrial membrane] SLIME rxn (r_4125)
   cardiolipin (1-18:1, 2-16:1, 3-18:1, 4-16:1) [mitochondrial membrane] -> 1.40191 cardiolipin backbone [mitochondrial membrane] + 0.508826 C16:1 chain [cytoplasm] + 0.564934 C18:1 chain [cytoplasm]
   Note: NOTES: pseudo-reaction part of the SLIMEr formalism (PR #112); units in mg/gDWh

1530. cardiolipin (1-18:1, 2-16:1, 3-16:0, 4-18:1) [mitochondrial membrane] SLIME rxn (r_4126)
   cardiolipin (1-18:1, 2-16:1, 3-16:0, 4-18:1) [mitochondrial membrane] -> 1.40594 cardiolipin backbone [mitochondrial membrane] + 0.256429 C16:0 chain [cytoplasm] + 0.254413 C16:1 chain [cytoplasm] + 0.564934 C18:1 chain [cytoplasm]
   Note: NOTES: pseudo-reaction part of the SLIMEr formalism (PR #112); units in mg/gDWh

1531. cardiolipin (1-18:1, 2-16:1, 3-16:1, 4-18:1) [mitochondrial membrane] SLIME rxn (r_4127)
   cardiolipin (1-18:1, 2-16:1, 3-16:1, 4-18:1) [mitochondrial membrane] -> 1.40191 cardiolipin backbone [mitochondrial membrane] + 0.508826 C16:1 chain [cytoplasm] + 0.564934 C18:1 chain [cytoplasm]
   Note: NOTES: pseudo-reaction part of the SLIMEr formalism (PR #112); units in mg/gDWh

1532. cardiolipin (1-16:0, 2-18:1, 3-16:0, 4-16:1) [mitochondrial membrane] SLIME rxn (r_4128)
   cardiolipin (1-16:0, 2-18:1, 3-16:0, 4-16:1) [mitochondrial membrane] -> 1.37991 cardiolipin backbone [mitochondrial membrane] + 0.512858 C16:0 chain [cytoplasm] + 0.254413 C16:1 chain [cytoplasm] + 0.282467 C18:1 chain [cytoplasm]
   Note: NOTES: pseudo-reaction part of the SLIMEr formalism (PR #112); units in mg/gDWh

1533. cardiolipin (1-16:0, 2-18:1, 3-16:1, 4-16:1) [mitochondrial membrane] SLIME rxn (r_4129)
   cardiolipin (1-16:0, 2-18:1, 3-16:1, 4-16:1) [mitochondrial membrane] -> 1.37587 cardiolipin backbone [mitochondrial membrane] + 0.256429 C16:0 chain [cytoplasm] + 0.508826 C16:1 chain [cytoplasm] + 0.282467 C18:1 chain [cytoplasm]
   Note: NOTES: pseudo-reaction part of the SLIMEr formalism (PR #112); units in mg/gDWh

1534. cardiolipin (1-16:0, 2-18:1, 3-18:0, 4-16:1) [mitochondrial membrane] SLIME rxn (r_4130)
   cardiolipin (1-16:0, 2-18:1, 3-18:0, 4-16:1) [mitochondrial membrane] -> 1.40796 cardiolipin backbone [mitochondrial membrane] + 0.256429 C16:0 chain [cytoplasm] + 0.254413 C16:1 chain [cytoplasm] + 0.284483 C18:0 chain [cytoplasm] + 0.282467 C18:1 chain [cytoplasm]
   Note: NOTES: pseudo-reaction part of the SLIMEr formalism (PR #112); units in mg/gDWh

1535. cardiolipin (1-16:0, 2-18:1, 3-18:1, 4-16:1) [mitochondrial membrane] SLIME rxn (r_4131)
   cardiolipin (1-16:0, 2-18:1, 3-18:1, 4-16:1) [mitochondrial membrane] -> 1.40393 cardiolipin backbone [mitochondrial membrane] + 0.256429 C16:0 chain [cytoplasm] + 0.254413 C16:1 chain [cytoplasm] + 0.564934 C18:1 chain [cytoplasm]
   Note: NOTES: pseudo-reaction part of the SLIMEr formalism (PR #112); units in mg/gDWh